RNA biosynthesis > RNA polymerase II-dependent transcription > transcription initiation > TFIIa basal transcription factor heterodimer > small subunit
Actinidia chinensis, MapMan bin assignment (PLAZA 5.0)

Identifier: 15.3.3.1.2
Parent bin: RNA biosynthesis > RNA polymerase II-dependent transcription > transcription initiation > TFIIa basal transcription factor heterodimer

Genes assigned to this bin (4):
- Actinidia18598
- Actinidia19254
- Actinidia19617
- Actinidia29656
